Organism: Microbacterium esteraromaticum. Proteins placed by automatic annotation (unreviewed entries).

Sub-pathway: L-homoserine from L-aspartate
Step 1 of 3: aspartate kinase (EC 2.7.2.4). Genes: FM104_00680 (A0A1R4I850)
  L-aspartate + ATP = 4-phospho-L-aspartate + ADP [RHEA:23776]
Step 2 of 3: aspartate-semialdehyde dehydrogenase (EC 1.2.1.11). Genes: asd (FM104_00660, A0A1R4I9C7)
  L-aspartate 4-semialdehyde + phosphate + NADP(+) = 4-phospho-L-aspartate + NADPH + H(+) [RHEA:24284]
Step 3 of 3: homoserine dehydrogenase (EC 1.1.1.3). Genes: FM104_07550 (A0A1R4JIC2)
  L-homoserine + NAD(+) = L-aspartate 4-semialdehyde + NADH + H(+) [RHEA:15757]
  L-homoserine + NADP(+) = L-aspartate 4-semialdehyde + NADPH + H(+) [RHEA:15761]

Sub-pathway: O-acetyl-L-homoserine from L-homoserine
Step 1 of 1: homoserine O-acetyltransferase (EC 2.3.1.31). Genes: metXA (FM104_07355, A0A1R4JGX6)
  L-homoserine + acetyl-CoA = O-acetyl-L-homoserine + CoA [RHEA:13701]

Pathway: L-methionine biosynthesis via de novo pathway (amino-acid biosynthesis) in Microbacterium esteraromaticum.
